Organism: Paraburkholderia sediminicola. Proteins placed by automatic annotation (unreviewed entries).

Sub-pathway: L-homocysteine from S-adenosyl-L-homocysteine
Step 1 of 1: adenosylhomocysteinase (EC 3.13.2.1). Genes: ahcY (LMG24238_06387, A0A6J5CMF6)
  S-adenosyl-L-homocysteine + H2O = L-homocysteine + adenosine [RHEA:21708]

Pathway: L-homocysteine biosynthesis (amino-acid biosynthesis) in Paraburkholderia sediminicola.
